Citric Acid Cycle in Litoreibacter janthinus DSM 26921
Subsystem of EMBL GEMs Litoreibacter janthinus DSM 26921, a genome-scale metabolic model of Litoreibacter janthinus DSM 26921. It holds 10 reactions and 11 genes.
The model file names no subsystems; reactions are grouped by the subsystem or pathway that their identifiers have in BiGG, VMH, KEGG or MetaCyc, so a group may be only a fragment of its pathway.

1. Oxoglutarate dehydrogenase (dihydrolipoamide S-succinyltransferase), EC 2.3.1.61
   Coenzyme A + S Succinyldihydrolipoamide → Succinyl-CoA + Dihydrolipoamide  (cytosol)
   Genes: WP_090214101.1

2. Succinyl-CoA synthetase (ADP-forming), EC 6.2.1.5
   ATP + Coenzyme A + Succinate ⇌ ADP + Phosphate + Succinyl-CoA  (cytosol)
   Genes: WP_090214112.1 and WP_090214118.1

3. Fumarase, EC 4.2.1.2
   Fumarate + H2O ⇌ L-Malate  (cytosol)
   Genes: WP_090217741.1

4. Malate dehydrogenase, EC 1.1.1.37
   L-Malate + Nicotinamide adenine dinucleotide ⇌ H+ + Nicotinamide adenine dinucleotide - reduced + Oxaloacetate  (cytosol)
   Genes: WP_090214141.1

5. Citrate synthase, EC 2.3.3.3
   Acetyl-CoA + H2O + Oxaloacetate → Citrate + Coenzyme A + H+  (cytosol)
   Genes: WP_090217181.1

6. Aconitase, EC 4.2.1.3
   Citrate ⇌ Isocitrate  (cytosol)
   Genes: WP_090215812.1

7. Aconitase (half-reaction B, Isocitrate hydro-lyase), EC 4.2.1.3
   Cis-Aconitate + H2O ⇌ Isocitrate  (cytosol)
   Genes: WP_090215812.1

8. Isocitrate dehydrogenase (NADP), EC 1.1.1.42
   Isocitrate + Nicotinamide adenine dinucleotide phosphate ⇌ 2-Oxoglutarate + CO2 + Nicotinamide adenine dinucleotide phosphate - reduced  (cytosol)
   Genes: WP_090213852.1 or WP_090217011.1

9. 2-Oxogluterate dehydrogenase, EC 2.3.1.61
   2-Oxoglutarate + Coenzyme A + Nicotinamide adenine dinucleotide → CO2 + Nicotinamide adenine dinucleotide - reduced + Succinyl-CoA  (cytosol)
   Genes: WP_090214101.1 and WP_090214104.1 and WP_090219589.1

10. Aconitase (half-reaction A, Citrate hydro-lyase), EC 4.2.1.3
   Citrate ⇌ Cis-Aconitate + H2O  (cytosol)
   Genes: WP_090215812.1

Genes: WP_090215812.1, WP_090214101.1, WP_090214104.1, WP_090219589.1, WP_090217181.1, WP_090217741.1, WP_090213852.1, WP_090217011.1, WP_090214141.1, WP_090214112.1, WP_090214118.1